Organism: Neophocaena asiaeorientalis asiaeorientalis. Proteins placed by automatic annotation (unreviewed entries).

Member: heparosan-N-sulfate-glucuronate 5-epimerase (EC 5.1.3.17). Genes: GLCE (A0A341BKR0)
  [heparosan-N-sulfate](n) = [heparan-N-sulfate](n) [RHEA:20197]
Member: [heparan sulfate]-glucosamine N-sulfotransferase (EC 2.8.2.8). Genes: NDST1 (A0A341ABE5)
  alpha-D-glucosaminyl-[heparan sulfate](n) + 3'-phosphoadenylyl sulfate = N-sulfo-alpha-D-glucosaminyl-[heparan sulfate](n) + adenosine 3',5'-bisphosphate + 2 H(+) [RHEA:21980]
Other members. Genes: NDST2 (A0A341B0W7), LOC112399504 (A0A341BE20), LOC112403736 (A0A341BWQ2)

Pathway: heparin biosynthesis (glycan metabolism) in Neophocaena asiaeorientalis asiaeorientalis.
